Organism: Kytococcus aerolatus. Proteins placed by automatic annotation (unreviewed entries).

Sub-pathway: dUMP from dCTP
Step 1 of 1: dCTP deaminase (dUMP-forming) (EC 3.5.4.30). Genes: dcd (SAMN05445756_1355, A0A212THT5)
  dCTP + 2 H2O = dUMP + NH4(+) + diphosphate [RHEA:19205]

Pathway: dUMP biosynthesis (pyrimidine metabolism) in Kytococcus aerolatus.
